Pathway: Pentose and glucuronate interconversions - Ruminococcaceae bacterium CPB6
KEGG pathway rbp00040
Organism: Ruminococcaceae bacterium CPB6 (Prokaryotes > Bacteria > Clostridia > unclassified Oscillospiraceae)
Derived from the reference map by orthology, which does not show that the pathway is active here.
Class: Metabolism > Carbohydrate metabolism

[Reactions]
D-Glucose 1-phosphate => UDP-glucose. UTP + D-Glucose 1-phosphate <=> Diphosphate + UDP-glucose (R00289, EC 2.7.7.9). Catalysed by UTP--glucose-1-phosphate uridylyltransferase: B6259_06470.
D-Ribulose 5-phosphate <=> D-Xylulose 5-phosphate (R01529, EC 5.1.3.1). Catalysed by ribulose-phosphate 3-epimerase: B6259_10070.
D-Ribulose <=> D-Ribulose 5-phosphate. ATP + D-Ribulose <=> ADP + D-Ribulose 5-phosphate (R01526, EC 2.7.1.16). Catalysed by L-ribulokinase: B6259_00985.
D-Ribulose 1-phosphate <=> Glycerone phosphate + Glycolaldehyde (R12696, EC 4.1.2.17). Catalysed by L-fuculose-phosphate aldolase: B6259_05885.
L-Ribulose <=> L-Ribulose 5-phosphate. ATP + L-Ribulose <=> ADP + L-Ribulose 5-phosphate (R02439, EC 2.7.1.16). Catalysed by L-ribulokinase: B6259_00985.
